L-lysine biosynthesis via DAP pathway in Vibrio casei

Class: Amino-acid biosynthesis. Proteins placed by automatic annotation (unreviewed entries).

Sub-pathway: (S)-tetrahydrodipicolinate from L-aspartate
Step 1 of 4: aspartate kinase (EC 2.7.2.4). Genes: lysC (CIK83_10050, A0A368LQI5)
  L-aspartate + ATP = 4-phospho-L-aspartate + ADP [RHEA:23776]
Step 1 of 4: aspartate kinase (EC 2.7.2.4); homoserine dehydrogenase (EC 1.1.1.3). Genes: CIK83_01195 (A0A368LKA5), CIK83_02445 (A0A368LKZ1)
  L-aspartate + ATP = 4-phospho-L-aspartate + ADP [RHEA:23776]
  L-homoserine + NAD(+) = L-aspartate 4-semialdehyde + NADH + H(+) [RHEA:15757]
  L-homoserine + NADP(+) = L-aspartate 4-semialdehyde + NADPH + H(+) [RHEA:15761]
Step 2 of 4: aspartate-semialdehyde dehydrogenase (EC 1.2.1.11). Genes: asd (CIK83_08215, A0A368LP52), asd (CIK83_07900, A0A368LQF6)
  L-aspartate 4-semialdehyde + phosphate + NADP(+) = 4-phospho-L-aspartate + NADPH + H(+) [RHEA:24284]
Step 3 of 4: 4-hydroxy-tetrahydrodipicolinate synthase (EC 4.3.3.7). Genes: dapA (CIK83_03915, A0A368LLR3)
  L-aspartate 4-semialdehyde + pyruvate = (2S,4S)-4-hydroxy-2,3,4,5-tetrahydrodipicolinate + H2O + H(+) [RHEA:34171]
Step 4 of 4: 4-hydroxy-tetrahydrodipicolinate reductase (EC 1.17.1.8). Genes: dapB (CIK83_03380, A0A368LLG5)
  (S)-2,3,4,5-tetrahydrodipicolinate + NADP(+) + H2O = (2S,4S)-4-hydroxy-2,3,4,5-tetrahydrodipicolinate + NADPH + H(+) [RHEA:35331]
  (S)-2,3,4,5-tetrahydrodipicolinate + NAD(+) + H2O = (2S,4S)-4-hydroxy-2,3,4,5-tetrahydrodipicolinate + NADH + H(+) [RHEA:35323]

Sub-pathway: LL-2,6-diaminopimelate from (S)-tetrahydrodipicolinate (succinylase route)
Step 1 of 3: 2,3,4,5-tetrahydropyridine-2,6-dicarboxylate N-succinyltransferase (EC 2.3.1.117). Genes: dapD (CIK83_09080, A0A368LPQ3)
  (S)-2,3,4,5-tetrahydrodipicolinate + succinyl-CoA + H2O = (S)-2-succinylamino-6-oxoheptanedioate + CoA [RHEA:17325]
Step 3 of 3: succinyl-diaminopimelate desuccinylase (EC 3.5.1.18). Genes: dapE (CIK83_03935, A0A368LLQ6)
  N-succinyl-(2S,6S)-2,6-diaminopimelate + H2O = (2S,6S)-2,6-diaminopimelate + succinate [RHEA:22608]

Sub-pathway: DL-2,6-diaminopimelate from LL-2,6-diaminopimelate
Step 1 of 1: diaminopimelate epimerase (EC 5.1.1.7). Genes: dapF (CIK83_00190, A0A368LJT9)
  (2S,6S)-2,6-diaminopimelate = meso-2,6-diaminopimelate [RHEA:15393]

Sub-pathway: L-lysine from DL-2,6-diaminopimelate
Step 1 of 1: diaminopimelate decarboxylase (EC 4.1.1.20). Genes: lysA (CIK83_00195, A0A368LK51)
  meso-2,6-diaminopimelate + H(+) = L-lysine + CO2 [RHEA:15101]
